One subsystem of EMBL GEMs Fimbriimonas ginsengisoli Gsoil 348, a genome-scale metabolic model of Fimbriimonas ginsengisoli Gsoil 348: 15 reactions and 6 genes.
The model file names no subsystems; reactions are grouped by the subsystem or pathway that their identifiers have in BiGG, VMH, KEGG or MetaCyc, so a group may be only a fragment of its pathway.

1. 3-methylbutanoic acid transport via diffusion (extracellular to periplasm)
   3-Methylbutanoic acid [extracellular space] <=> 3-Methylbutanoic acid [periplasm]
   Genes: WP_025227057.1

2. 4-hydroxybenzaldehyde transport via diffusion (extracellular to periplasm)
   4-Hydroxybenzaldehyde [extracellular space] <=> 4-Hydroxybenzaldehyde [periplasm]
   Genes: WP_025227057.1

3. 4-Hydroxybenzoate transport (extracellular)
   4-Hydroxybenzoate [extracellular space] <=> 4-Hydroxybenzoate [periplasm]
   Genes: WP_025227057.1

4. Arsenate transporter (extracellular to periplasm)
   Arsenate [extracellular space] <=> Arsenate [periplasm]
   Genes: WP_025227057.1

5. Fe-enterobactin transport via ton system (extracellular)
   Fe-enterobactin [extracellular space] + H+ [periplasm] => H+ [cytosol] + Fe-enterobactin [periplasm]

6. Guanine transport via diffusion (extracellular to periplasm)
   Guanine [extracellular space] <=> Guanine [periplasm]
   Genes: WP_025227057.1

7. 4-hydroxyphenylacetate transport via diffusion (extracellular to periplasm)
   4-Hydroxyphenylacetate [extracellular space] <=> 4-Hydroxyphenylacetate [periplasm]
   Genes: WP_052548072.1

8. KDO(2)-lipid IV A transport via vector (periplasm to extracellular)
   KDO(2)-lipid IV(A) [periplasm] => KDO(2)-lipid IV(A) [extracellular space]

9. L-cysteate transport via ABC system  (extracellular to periplasm)
   L-Cysteate [extracellular space] <=> L-Cysteate [periplasm]
   Genes: WP_025227057.1

10. Oxalate:Formate antiporter (extracellular to periplasm)
   Oxalate [extracellular space] <=> Oxalate [periplasm]
   Genes: WP_025227057.1

11. Toluene  outer membrane porin transport
   Toluene [extracellular space] <=> Toluene [periplasm]
   Genes: WP_025227057.1

12. Novobiocin transport via diffusion (extracellular to periplasm)
   Novobiocin [extracellular space] <=> Novobiocin [periplasm]
   Genes: none (spontaneous)

13. Novobiocin transport via TolC system
   H+ [periplasm] + Novobiocin [periplasm] => H+ [cytosol] + Novobiocin [extracellular space]
   Genes: (WP_025227546.1 and WP_025229490.1 and WP_025229492.1) or (WP_025229490.1 and WP_025229491.1 and WP_025229492.1)

14. Rifampin transport via diffusion (extracellular to periplasm)
   Rifampin [extracellular space] <=> Rifampin [periplasm]
   Genes: none (spontaneous)

15. Rifampin transport via TolC system
   H+ [periplasm] + Rifampin [periplasm] => H+ [cytosol] + Rifampin [extracellular space]
   Genes: (WP_025227546.1 and WP_025229490.1 and WP_025229492.1) or (WP_025229490.1 and WP_025229491.1 and WP_025229492.1)

Genes: WP_025227057.1, WP_052548072.1, WP_025227546.1, WP_025229490.1, WP_025229492.1, WP_025229491.1

Subsystem: Transport, Outer Membrane